(R)-pantothenate biosynthesis in Actibacterium naphthalenivorans

Class: Cofactor biosynthesis. Proteins placed by automatic annotation (unreviewed entries).

Sub-pathway: (R)-pantoate from 3-methyl-2-oxobutanoate
Step 1 of 2: 3-methyl-2-oxobutanoate hydroxymethyltransferase (EC 2.1.2.11). Genes: panB (GGR17_002372, A0A840CCI0)
  (6R)-5,10-methylene-5,6,7,8-tetrahydrofolate + 3-methyl-2-oxobutanoate + H2O = 2-dehydropantoate + (6S)-5,6,7,8-tetrahydrofolate [RHEA:11824]

Sub-pathway: (R)-pantothenate from (R)-pantoate and beta-alanine
Step 1 of 1: pantoate--beta-alanine ligase (AMP-forming) (EC 6.3.2.1). Genes: panC (GGR17_002371, A0A840CEM9)
  (R)-pantoate + beta-alanine + ATP = (R)-pantothenate + AMP + diphosphate + H(+) [RHEA:10912]
